Citric Acid Cycle in Hymenobacter daecheongensis DSM 21074
Subsystem of EMBL GEMs Hymenobacter daecheongensis DSM 21074, a genome-scale metabolic model of Hymenobacter daecheongensis DSM 21074. It holds 11 reactions and 14 genes.
The model file names no subsystems; reactions are grouped by the subsystem or pathway that their identifiers have in BiGG, VMH, KEGG or MetaCyc, so a group may be only a fragment of its pathway.

- CoA + S Succinyldihydrolipoamide -> Succinyl-CoA + Dihydrolipoamide in the cytosol. Oxoglutarate dehydrogenase (dihydrolipoamide S-succinyltransferase) (EC 2.3.1.61), encoded by WP_073110899.1.
- ATP + CoA + Succinate <-> ADP + Phosphate + Succinyl-CoA in the cytosol. Succinyl-CoA synthetase (ADP-forming) (EC 6.2.1.5), encoded by WP_073108419.1 and WP_073109438.1.
- Fumarate + H2O <-> L-Malate in the cytosol. Fumarase (EC 4.2.1.2), encoded by WP_073105541.1.
- L-Malate + NAD+ <-> H+ + NADH + Oxaloacetate in the cytosol. Malate dehydrogenase (EC 1.1.1.37), encoded by WP_073107008.1 or WP_073108973.1.
- Acetyl-CoA + H2O + Oxaloacetate -> Citrate + CoA + H+ in the cytosol. Citrate synthase (EC 2.3.3.3), encoded by WP_073111183.1.
- Citrate <-> Isocitrate in the cytosol. Aconitase (EC 4.2.1.3), encoded by WP_073108611.1.
- Isocitrate + NADP+ <-> 2-Oxoglutarate + CO2 + NADPH in the cytosol. Isocitrate dehydrogenase (NADP) (EC 1.1.1.42), encoded by WP_073109509.1 or WP_073111302.1.
- 2-Oxoglutarate + CoA + NAD+ -> CO2 + NADH + Succinyl-CoA in the cytosol. 2-Oxogluterate dehydrogenase (EC 2.3.1.61), encoded by WP_073110893.1 and WP_073110899.1 and WP_073110908.1.
- 2-Oxoglutarate + H+ -> CO2 + Succinic semialdehyde in the cytosol. 2 oxoglutarate decarboxylase (EC 4.1.1.71), encoded by WP_073110893.1 or WP_073111635.1.
- L-Malate + Ubiquinone-8 -> Oxaloacetate + Ubiquinol-8 in the cytosol. Malate dehydrogenase (ubiquinone 8 as acceptor), encoded by WP_073111705.1.
- L-Malate + Menaquinone 8 -> Menaquinol 8 + Oxaloacetate in the cytosol. Malate dehydrogenase (menaquinone 8 as acceptor), encoded by WP_073111705.1.

Genes: WP_073108611.1, WP_073110899.1, WP_073110893.1, WP_073110908.1, WP_073111183.1, WP_073105541.1, WP_073109509.1, WP_073111302.1, WP_073107008.1, WP_073108973.1, WP_073111705.1, WP_073111635.1, WP_073108419.1, WP_073109438.1